coumarin biosynthesis (via 2-coumarate)

Organism: Trifolium pratense
Source: RedcloverCyc enzyme list, placed on PMN pathways by enzyme name (computationally predicted pathway/genome database)

Identifier: PWY-5176
Pathway class: Coumarins Biosynthesis
Linked pathways: trans-cinnamate -> phenylpropanoid biosynthesis, initial reactions
Evidence in the reference record: experimental
References: PMID 15579073, 16472213, 15579072, 4153528, 13917373, 16661155, 14458750, 13753452, 5921806, 16656000, 5836500, 16662108, 13673026

Summary (from the reference record of this pathway):
ARACYC The presence of this pathway in Arabidopsis has been inferred based on the observation of o- and p-coumarate in Arabidopsis metabolite profilies (Sumner, personal communication). METACYC General background: A widespread group of phenolics in plants termed coumarins constitute lactones of phenylpropanoids with a 2H-benzopyran-2-one nucleus. At least 1000 natural occurring coumarins, among them about 300 simple coumarins have been found in many families of higher plants with an especially high number of structural variations encountered in the Apiaceae. The biosynthesis of the simplest member described in this pathway, i.e. coumarin represents both the specific compound and serves as an eponym of the entire compound class. Coumarin belongs to the most common coumarins in plants. The numerous pharmacological and physiological effects of coumarin and its more complex derivatives such as the furanocoumarins and prenylated coumarins have drawn significant interest of researchers across different scientific areas. Coumarins are known to exhibit anti-inflammatory as well as antioxidant activities and often serve as model compounds for synthetic drugs [PMID 15579073] [PMID 16472213]. Moreover, extensive research into their pharmacological and therapeutic properties for many years has resulted in the acknowledgment of their therapeutic role in the treatment of cancer [PMID 15579072]. About the pathway: In contrast to most of the coumarins, which are biosynthesized through 4-coumaric acid and umbelliferone, the formation of coumarin occurs via 2-coumaric acid [PMID 4153528]. In general phenylalanine and trans-cinnamic acid are considered the precursor for the coumarin biosynthesis but Stoker [PMID 13917373] also reported the formation of coumarin from cis-cinnamic acid. Although free coumarin is found in small amounts in plants their β-glucoside(s) is the predominant accumulating compound. The corresponding glucosyltransferase has been partially purified from and characterized in Melilotus alba [PMID 16661155]. Interestingly, the formed trans-2-coumarate β-D-glucoside was not accepted as substrate for the subsequent β-glucosidase reaction. The enzyme only catalyzed the cis-isomer, i.e. coumarinic acid β-D-glucoside (also referred to as bound coumarin - [PMID 14458750]) forming coumarinate [PMID 13753452]. The way the isomerization occurs is not entirely resolved. While there is strong evidence that the trans-cis isomerization occurs spontaneously by means of UV-light [PMID 5921806] [PMID 16656000] the existence of a light-induced isomerase enzyme system has not been ruled out. Stoker [PMID 5836500] presented evidence for the involvement of an isomerase system in this process and found that plants kept in daylight or in the dark did not significantly differ with regard to the amount of coumarin. The last step of the pathway is the spontaneous lactonization of coumarinate forming coumarin. The typical 'hay' smell of coumarin is only found when plants are wounded. It has been established that the glucosylated coumarins accumulate in the vacuole while the β-glucosidase is located to the extraplasmatic space [PMID 16662108]. Hence, the physical contact of the enzyme and its substrate (coumarin glucosides) only occurs after the breakup of the cell and its organelles. Coumarin itself is not a dead end product but is rather readily further metabolized [PMID 13673026].

Steps:
1. H+ + trans-cinnamate + dioxygen + NADPH => H2O + NADP+ + 2-coumarate (EC 1.14.13.14; TRANS-CINNAMATE-2-MONOOXYGENASE-RXN)
   no enzyme is linked to this step in the database
2. UDP-α-D-glucose + 2-coumarate => H+ + trans-β-D-glucosyl-2-hydroxycinnamate + UDP (EC 2.4.1.114; 2.4.1.114-RXN)
   enzyme: o-coumarate glucosyltransferase, encoded by TP57577_TGAC_V2_GENE20621, TP57577_TGAC_V2_GENE20623, TP57577_TGAC_V2_GENE6449, TP57577_TGAC_V2_GENE12533, TP57577_TGAC_V2_GENE28121, TP57577_TGAC_V2_GENE28128
3. trans-β-D-glucosyl-2-hydroxycinnamate => cis-β-D-glucosyl-2-hydroxycinnamate (EC 5.2.1; RXN-8035)
   no enzyme is linked to this step in the database
4. cis-β-D-glucosyl-2-hydroxycinnamate + H2O => coumarinate + D-glucopyranose (EC 3.2.1.21; RXN-8036)
   no enzyme is linked to this step in the database
5. H+ + coumarinate => coumarin + H2O (RXN-8037; spontaneous)

Genes (6): TP57577_TGAC_V2_GENE20621, TP57577_TGAC_V2_GENE20623, TP57577_TGAC_V2_GENE6449, TP57577_TGAC_V2_GENE12533, TP57577_TGAC_V2_GENE28121, TP57577_TGAC_V2_GENE28128
